One subsystem of EMBL GEMs Bradyrhizobium erythrophlei GAS401, a genome-scale metabolic model of Bradyrhizobium erythrophlei GAS401: 161 reactions and 127 genes (part 1 of 2).
The model file names no subsystems; reactions are grouped by the subsystem or pathway that their identifiers have in BiGG, VMH, KEGG or MetaCyc, so a group may be only a fragment of its pathway.

1. 1,2 diacylglycerol transport via flipping (periplasm to cytoplasm, n-C12:0)
   1,2-Diacyl-sn-glycerol (didodecanoyl, n-C12:0) [periplasm] -> 1,2-Diacyl-sn-glycerol (didodecanoyl, n-C12:0) [cytosol]

2. 1,2 diacylglycerol transport via flipping (periplasm to cytoplasm, n-C14:0)
   1,2-Diacyl-sn-glycerol (ditetradecanoyl, n-C14:0) [periplasm] -> 1,2-Diacyl-sn-glycerol (ditetradecanoyl, n-C14:0) [cytosol]

3. 1,2 diacylglycerol transport via flipping (periplasm to cytoplasm, n-C14:1)
   1,2-Diacyl-sn-glycerol (ditetradec-7-enoyl, n-C14:1) [periplasm] -> 1,2-Diacyl-sn-glycerol (ditetradec-7-enoyl, n-C14:1) [cytosol]

4. 1,2 diacylglycerol transport via flipping (periplasm to cytoplasm, n-C16:1)
   1,2-Diacyl-sn-glycerol (dihexadec-9-enoyl, n-C16:1) [periplasm] -> 1,2-Diacyl-sn-glycerol (dihexadec-9-enoyl, n-C16:1) [cytosol]

5. 1,2 diacylglycerol transport via flipping (periplasm to cytoplasm, n-C18:0)
   1,2-Diacyl-sn-glycerol (dioctadecanoyl, n-C18:0) [periplasm] -> 1,2-Diacyl-sn-glycerol (dioctadecanoyl, n-C18:0) [cytosol]

6. 1,2 diacylglycerol transport via flipping (periplasm to cytoplasm, n-C18:1)
   1,2-Diacyl-sn-glycerol (dioctadec-11-enoyl, n-C18:1) [periplasm] -> 1,2-Diacyl-sn-glycerol (dioctadec-11-enoyl, n-C18:1) [cytosol]

7. 2-Acyl-sn-glycero-3-phosphatidate (n-C16:0) transporter via facilitated diffusion (periplasm)
   2-hexadecanoyl-sn-glycerol 3-phosphate [periplasm] -> 2-hexadecanoyl-sn-glycerol 3-phosphate [cytosol]

8. 2-Acyl-sn-glycero-3-phosphoethanolamine (n-C12:0) transporter via facilitated diffusion (periplasm)
   2-Acyl-sn-glycero-3-phosphoethanolamine (n-C12:0) [periplasm] -> 2-Acyl-sn-glycero-3-phosphoethanolamine (n-C12:0) [cytosol]

9. 2-Acyl-sn-glycero-3-phosphoethanolamine (n-C14:0) transporter via facilitated diffusion (periplasm)
   2-Acyl-sn-glycero-3-phosphoethanolamine (n-C14:0) [periplasm] -> 2-Acyl-sn-glycero-3-phosphoethanolamine (n-C14:0) [cytosol]

10. 2-Acyl-sn-glycero-3-phosphoethanolamine (n-C14:1) transporter via facilitated diffusion (periplasm)
   2-Acyl-sn-glycero-3-phosphoethanolamine (n-C14:1) [periplasm] -> 2-Acyl-sn-glycero-3-phosphoethanolamine (n-C14:1) [cytosol]

11. 2-Acyl-sn-glycero-3-phosphoethanolamine (n-C16:0) transporter via facilitated diffusion (periplasm)
   2-Acyl-sn-glycero-3-phosphoethanolamine (n-C16:0) [periplasm] -> 2-Acyl-sn-glycero-3-phosphoethanolamine (n-C16:0) [cytosol]

12. 2-Acyl-sn-glycero-3-phosphoethanolamine (n-C16:1) transporter via facilitated diffusion (periplasm)
   2-Acyl-sn-glycero-3-phosphoethanolamine (n-C16:1) [periplasm] -> 2-Acyl-sn-glycero-3-phosphoethanolamine (n-C16:1) [cytosol]

13. 2-Acyl-sn-glycero-3-phosphoethanolamine (n-C18:0) transporter via facilitated diffusion (periplasm)
   2-Acyl-sn-glycero-3-phosphoethanolamine (n-C18:0) [periplasm] -> 2-Acyl-sn-glycero-3-phosphoethanolamine (n-C18:0) [cytosol]

14. 2-Acyl-sn-glycero-3-phosphoethanolamine (n-C18:1) transporter via facilitated diffusion (periplasm)
   2-Acyl-sn-glycero-3-phosphoethanolamine (n-C18:1) [periplasm] -> 2-Acyl-sn-glycero-3-phosphoethanolamine (n-C18:1) [cytosol]

15. 2-Acyl-sn-glycero-3-phosphoglycerol (n-C12:0) transporter via facilitated diffusion (periplasm)
   2-Acyl-sn-glycero-3-phosphoglycerol (n-C12:0) [periplasm] -> 2-Acyl-sn-glycero-3-phosphoglycerol (n-C12:0) [cytosol]

16. 2-Acyl-sn-glycero-3-phosphoglycerol (n-C14:0) transporter via facilitated diffusion (periplasm)
   2-Acyl-sn-glycero-3-phosphoglycerol (n-C14:0) [periplasm] -> 2-Acyl-sn-glycero-3-phosphoglycerol (n-C14:0) [cytosol]

17. 2-Acyl-sn-glycero-3-phosphoglycerol (n-C14:1) transporter via facilitated diffusion (periplasm)
   2-Acyl-sn-glycero-3-phosphoglycerol (n-C14:1) [periplasm] -> 2-Acyl-sn-glycero-3-phosphoglycerol (n-C14:1) [cytosol]

18. 2-Acyl-sn-glycero-3-phosphoglycerol (n-C16:0) transporter via facilitated diffusion (periplasm)
   2-Acyl-sn-glycero-3-phosphoglycerol (n-C16:0) [periplasm] -> 2-Acyl-sn-glycero-3-phosphoglycerol (n-C16:0) [cytosol]

19. 2-Acyl-sn-glycero-3-phosphoglycerol (n-C16:1) transporter via facilitated diffusion (periplasm)
   2-Acyl-sn-glycero-3-phosphoglycerol (n-C16:1) [periplasm] -> 2-Acyl-sn-glycero-3-phosphoglycerol (n-C16:1) [cytosol]

20. 2-Acyl-sn-glycero-3-phosphoglycerol (n-C18:0) transporter via facilitated diffusion (periplasm)
   2-Acyl-sn-glycero-3-phosphoglycerol (n-C18:0) [periplasm] -> 2-Acyl-sn-glycero-3-phosphoglycerol (n-C18:0) [cytosol]

21. 2-Acyl-sn-glycero-3-phosphoglycerol (n-C18:1) transporter via facilitated diffusion (periplasm)
   2-Acyl-sn-glycero-3-phosphoglycerol (n-C18:1) [periplasm] -> 2-Acyl-sn-glycero-3-phosphoglycerol (n-C18:1) [cytosol]

22. 2DHGLCNkt tpp
   H+ [periplasm] + 2-Dehydro-D-gluconate [periplasm] -> H+ [cytosol] + 2-Dehydro-D-gluconate [cytosol]

23. 3,4DHBZ1t LPAREN pp RPAREN
   H+ [periplasm] + 3,4-Dihydroxybenzoate [periplasm] <-> H+ [cytosol] + 3,4-Dihydroxybenzoate [cytosol]
   Genes: WP_072822471.1

24. H+/Isovalerate symport (periplasm)
   H+ [periplasm] + 3-Methylbutanoic acid [periplasm] -> H+ [cytosol] + 3-Methylbutanoic acid [cytosol]
   Genes: WP_072817231.1

25. Na+/Isovalerate symport (periplasm)
   Sodium [periplasm] + 3-Methylbutanoic acid [periplasm] -> Sodium [cytosol] + 3-Methylbutanoic acid [cytosol]
   Genes: WP_072817231.1

26. 3OXOADPt LPAREN pp RPAREN
   H+ [periplasm] + 3-Oxoadipate [periplasm] <-> H+ [cytosol] + 3-Oxoadipate [cytosol]
   Genes: WP_072819300.1

27. 4 hydroxyphenylacetate transport in via proton symport periplasm
   H+ [periplasm] + 4-Hydroxyphenylacetate [periplasm] -> H+ [cytosol] + 4-Hydroxyphenylacetate [cytosol]
   Genes: WP_072816027.1 or WP_072817052.1 or WP_072819703.1 or WP_072821582.1 or WP_072822218.1 or WP_083587811.1

28. Acetate reversible transport via proton symport (periplasm)
   Acetate [periplasm] + H+ [periplasm] <-> Acetate [cytosol] + H+ [cytosol]
   Genes: WP_072817231.1 or WP_083587485.1

29. Na+/Acetate symport (periplasm)
   Acetate [periplasm] + Sodium [periplasm] <-> Acetate [cytosol] + Sodium [cytosol]
   Genes: WP_072817231.1 or WP_083587818.1

30. Adenosine transport in via proton symport (periplasm)
   Adenosine [periplasm] + H+ [periplasm] <-> Adenosine [cytosol] + H+ [cytosol]

31. 2-oxoglutarate reversible transport via symport (periplasm)
   2-Oxoglutarate [periplasm] + H+ [periplasm] <-> 2-Oxoglutarate [cytosol] + H+ [cytosol]
   Genes: WP_072816456.1 or WP_072819300.1

32. D-alanyl-D-alanine (DalaDala) transport via ABC system (periplasm)
   ATP [cytosol] + H2O [cytosol] + D-Alanyl-D-alanine [periplasm] -> ADP [cytosol] + D-Alanyl-D-alanine [cytosol] + H+ [cytosol] + Phosphate [cytosol]
   Genes: WP_072816502.1 and WP_072816505.1 and WP_072816506.1 and WP_072816900.1 and WP_072825699.1

33. Allantoin transport in via proton symport (periplasm)
   Allantoin [periplasm] + H+ [periplasm] <-> Allantoin [cytosol] + H+ [cytosol]
   Genes: WP_072817453.1

34. L-arginine transport via ABC system (periplasm), EC 3.6.3.21
   ATP [cytosol] + H2O [cytosol] + L-Arginine [periplasm] -> ADP [cytosol] + L-Arginine [cytosol] + H+ [cytosol] + Phosphate [cytosol]
   Genes: (WP_072818782.1 and WP_072821511.1) or (WP_072815956.1 and WP_072820368.1 and WP_072825693.1 and WP_083587968.1) or (WP_072824895.1 and WP_072824897.1 and WP_072824899.1 and WP_072824901.1)

35. Arsenite efflux via ATP hydrolysis (periplasm), EC 3.6.3.16
   Arsenite [cytosol] + ATP [cytosol] + H2O [cytosol] -> ADP [cytosol] + H+ [cytosol] + Phosphate [cytosol] + Arsenite [periplasm]

36. Arsenate reversible transport via symport (periplasm)
   H+ [periplasm] + Arsenate [periplasm] <-> Arsenate [cytosol] + H+ [cytosol]
   Genes: WP_072825394.1

37. L-aspartate transport via ABC system (periplasm), EC 3.6.3.21
   ATP [cytosol] + H2O [cytosol] + L-Aspartate [periplasm] -> ADP [cytosol] + L-Aspartate [cytosol] + H+ [cytosol] + Phosphate [cytosol]
   Genes: (WP_072817798.1 and WP_072820069.1 and WP_072820071.1 and WP_072820073.1) or (WP_072820063.1 and WP_072820069.1 and WP_072820071.1 and WP_072820073.1) or (WP_072824895.1 and WP_072824897.1 and WP_072824899.1 and WP_072824901.1)

38. Aspartate transport via proton symport (2 H) (periplasm)
   L-Aspartate [periplasm] + 2 H+ [periplasm] -> L-Aspartate [cytosol] + 2 H+ [cytosol]
   Genes: WP_083587485.1

39. L-aspartate transport in via proton symport (periplasm)
   L-Aspartate [periplasm] + H+ [periplasm] -> L-Aspartate [cytosol] + H+ [cytosol]
   Genes: WP_072818993.1

40. Butanesulfonate transport via ABC system (periplasm)
   ATP [cytosol] + H2O [cytosol] + Butanesulfonate [periplasm] -> ADP [cytosol] + Butanesulfonate [cytosol] + H+ [cytosol] + Phosphate [cytosol]
   Genes: (WP_072815923.1 and WP_072816895.1 and WP_072818681.1) or (WP_072816016.1 and WP_072816373.1 and WP_072818681.1) or (WP_072816016.1 and WP_072816895.1 and WP_072818681.1) or (WP_072816895.1 and WP_072816896.1 and WP_072816897.1) or (WP_072820106.1 and WP_083587591.1 and WP_083587592.1)

41. Butyrate transport via proton symport, reversible (periplasm)
   Butyrate (n-C4:0) [periplasm] + H+ [periplasm] <-> Butyrate (n-C4:0) [cytosol] + H+ [cytosol]
   Genes: WP_072817231.1

42. Butyrate transport via sodium symport (periplasm)
   Butyrate (n-C4:0) [periplasm] + Sodium [periplasm] -> Butyrate (n-C4:0) [cytosol] + Sodium [cytosol]
   Genes: WP_072817231.1

43. Benzoate transport in via proton symport (periplasm)
   H+ [periplasm] + Benzoate [periplasm] -> H+ [cytosol] + Benzoate [cytosol]
   Genes: WP_072824826.1 or WP_083587485.1

44. L-Cysteinylglycine (Cys-Gly) transport via ABC system (periplasm)
   ATP [cytosol] + H2O [cytosol] + Cys-Gly [periplasm] -> ADP [cytosol] + Cys-Gly [cytosol] + H+ [cytosol] + Phosphate [cytosol]
   Genes: WP_072816502.1 and WP_072816505.1 and WP_072816506.1 and WP_072816900.1 and WP_072825699.1

45. CITt kt
   Citrate [periplasm] + H+ [periplasm] -> Citrate [cytosol] + H+ [cytosol]
   Genes: WP_072820061.1

46. CO2 transporter via diffusion (periplasm)
   CO2 [periplasm] <-> CO2 [cytosol]
   Genes: none (spontaneous)

47. L-carnitine outward transport (H+ antiport)
   L-Carnitine [periplasm] + H+ [periplasm] <-> L-Carnitine [cytosol] + H+ [cytosol]
   Genes: WP_072818027.1 or WP_072819300.1 or WP_072826422.1

48. Crotonobetaine transport via ABC system (periplasm)
   ATP [cytosol] + H2O [cytosol] + Crotonobetaine [periplasm] -> ADP [cytosol] + Crotonobetaine [cytosol] + H+ [cytosol] + Phosphate [cytosol]

49. Cronobetaine outward transport (H+ antiport)
   Crotonobetaine [periplasm] + H+ [periplasm] <-> Crotonobetaine [cytosol] + H+ [cytosol]
   Genes: WP_072818027.1 or WP_072819300.1 or WP_072826422.1

50. D-alanine transport in via proton symport (periplasm)
   D-Alanine [periplasm] + H+ [periplasm] -> D-Alanine [cytosol] + H+ [cytosol]

51. D-lactate transport via proton symport (periplasm)
   H+ [periplasm] + D-Lactate [periplasm] <-> H+ [cytosol] + D-Lactate [cytosol]
   Genes: WP_072817221.1 or WP_072823366.1

52. Ethanesulfonate transport via ABC system (periplasm)
   ATP [cytosol] + H2O [cytosol] + Ethanesulfonate [periplasm] -> ADP [cytosol] + Ethanesulfonate [cytosol] + H+ [cytosol] + Phosphate [cytosol]
   Genes: (WP_072815923.1 and WP_072816895.1 and WP_072818681.1) or (WP_072816016.1 and WP_072816373.1 and WP_072818681.1) or (WP_072816016.1 and WP_072816895.1 and WP_072818681.1) or (WP_072816016.1 and WP_072818681.1 and WP_072818683.1) or (WP_072816895.1 and WP_072816896.1 and WP_072816897.1)

53. Ethanol reversible transport via diffusion (periplasm)
   Ethanol [periplasm] <-> Ethanol [cytosol]
   Genes: none (spontaneous)

54. Fatty-acid--CoA ligase (isobutanoate transport via vectoral Co-A coupling)
   ATP [cytosol] + CoA [cytosol] + H+ [periplasm] + Isobutyrate [periplasm] -> AMP [cytosol] + H+ [cytosol] + Diphosphate [cytosol] + Isobutyryl-CoA [cytosol]

55. Iron (III) transport via ABC system (GTP) (periplasm)
   GTP [cytosol] + H2O [cytosol] + Fe3+ [periplasm] -> Fe3+ [cytosol] + GDP [cytosol] + H+ [cytosol] + Phosphate [cytosol]

56. Enterochelin transport (secretion)
   Enterochelin [cytosol] + H+ [periplasm] -> H+ [cytosol] + Enterochelin [periplasm]
   Genes: WP_072822691.1 or WP_072826187.1

57. Ferulate transport via diffusion   periplasm
   Ferulate [periplasm] <-> Ferulate [cytosol]

58. Fumarate transport via proton symport (2 H) (periplasm)
   Fumarate [periplasm] + 2 H+ [periplasm] -> Fumarate [cytosol] + 2 H+ [cytosol]
   Genes: WP_083587485.1

59. Succinate:fumarate antiporter (periplasm)
   Succinate [cytosol] + Fumarate [periplasm] <-> Fumarate [cytosol] + Succinate [periplasm]
   Genes: WP_083587508.1

60. Succinate transport via proton symport (2 H) (periplasm)
   2 H+ [periplasm] + Succinate [periplasm] -> 2 H+ [cytosol] + Succinate [cytosol]
   Genes: WP_083587485.1

61. Fumarate transport via proton symport (3 H) (periplasm)
   Fumarate [periplasm] + 3 H+ [periplasm] -> Fumarate [cytosol] + 3 H+ [cytosol]
   Genes: WP_083587508.1

62. D-galactarte transport via proton symport, reversible (periplasm)
   D-Galactarate [periplasm] + H+ [periplasm] <-> D-Galactarate [cytosol] + H+ [cytosol]
   Genes: WP_072825024.1 or WP_083587600.1

63. D-galactose transport in via proton symport (periplasm)
   D-Galactose [periplasm] + H+ [periplasm] -> D-Galactose [cytosol] + H+ [cytosol]
   Genes: WP_072824627.1

64. D-glucarate transport via proton symport, reversible (periplasm)
   D-Glucarate [periplasm] + H+ [periplasm] <-> D-Glucarate [cytosol] + H+ [cytosol]
   Genes: WP_072825024.1 or WP_083587600.1

65. D-glucose transport in via proton symport (periplasm)
   D-Glucose [periplasm] + H+ [periplasm] -> D-Glucose [cytosol] + H+ [cytosol]
   Genes: WP_072824627.1 or WP_083587424.1

66. L-glutamate transport via ABC system (periplasm), EC 3.6.3.21
   ATP [cytosol] + H2O [cytosol] + L-Glutamate [periplasm] -> ADP [cytosol] + L-Glutamate [cytosol] + H+ [cytosol] + Phosphate [cytosol]
   Genes: (WP_072817798.1 and WP_072820069.1 and WP_072820071.1 and WP_072820073.1) or (WP_072820063.1 and WP_072820069.1 and WP_072820071.1 and WP_072820073.1) or (WP_072824895.1 and WP_072824897.1 and WP_072824899.1 and WP_072824901.1)

67. L-glutamate transport via proton symport, reversible (periplasm)
   L-Glutamate [periplasm] + H+ [periplasm] <-> L-Glutamate [cytosol] + H+ [cytosol]
   Genes: WP_072818993.1 or (WP_072815887.1 and WP_072817258.1 and WP_072825687.1)

68. Glycine betaine transport via proton symport (periplasm)
   Glycine betaine [periplasm] + H+ [periplasm] -> Glycine betaine [cytosol] + H+ [cytosol]
   Genes: WP_072826422.1

69. D-glycerate transport via proton symport, reversible (periplasm)
   (R)-Glycerate [periplasm] + H+ [periplasm] <-> (R)-Glycerate [cytosol] + H+ [cytosol]
   Genes: WP_072825024.1 or WP_083587600.1

70. Glycolate transport via proton symport, reversible (periplasm)
   Glycolate [periplasm] + H+ [periplasm] <-> Glycolate [cytosol] + H+ [cytosol]
   Genes: WP_072817221.1 or WP_072823366.1

71. Glycolate transport via sodium symport (periplasm)
   Glycolate [periplasm] + Sodium [periplasm] -> Glycolate [cytosol] + Sodium [cytosol]
   Genes: WP_083587818.1

72. Glycerol transport via channel (periplasm)
   Glycerol [cytosol] <-> Glycerol [periplasm]
   Genes: none (spontaneous)

73. H2O transport via diffusion (periplasm)
   H2O [periplasm] <-> H2O [cytosol]
   Genes: WP_072817433.1 (can also be spontaneous)

74. L-histidine transport via ABC system (periplasm), EC 3.6.3.21
   ATP [cytosol] + H2O [cytosol] + L-Histidine [periplasm] -> ADP [cytosol] + H+ [cytosol] + L-Histidine [cytosol] + Phosphate [cytosol]
   Genes: (WP_072818782.1 and WP_072821511.1) or (WP_072824895.1 and WP_072824897.1 and WP_072824899.1 and WP_072824901.1)

75. ICITt kt
   H+ [periplasm] + Isocitrate [periplasm] <-> H+ [cytosol] + Isocitrate [cytosol]
   Genes: WP_072820061.1

76. L-isoleucine transport via ABC system (periplasm)
   ATP [cytosol] + H2O [cytosol] + L-Isoleucine [periplasm] -> ADP [cytosol] + H+ [cytosol] + L-Isoleucine [cytosol] + Phosphate [cytosol]
   Genes: (WP_072824895.1 and WP_072824897.1 and WP_072824899.1 and WP_072824901.1) or (WP_072817986.1 and WP_072822613.1 and WP_072822615.1 and WP_072822617.1 and WP_072822619.1) or (WP_072818063.1 and WP_072818064.1 and WP_072818065.1 and WP_072818066.1 and WP_072821358.1) or (WP_072821393.1 and WP_072822612.1 and WP_072822613.1 and WP_072822615.1 and WP_072822619.1) or (WP_072821886.1 and WP_072822613.1 and WP_072822615.1 and WP_072822617.1 and WP_072822619.1) or (WP_072822613.1 and WP_072822615.1 and WP_072822617.1 and WP_072822619.1 and WP_083587833.1)

77. Isethionate transport via ABC system (periplasm)
   ATP [cytosol] + H2O [cytosol] + Isethionic acid [periplasm] -> ADP [cytosol] + H+ [cytosol] + Isethionic acid [cytosol] + Phosphate [cytosol]
   Genes: (WP_072815923.1 and WP_072816895.1 and WP_072818681.1) or (WP_072816016.1 and WP_072816373.1 and WP_072818681.1) or (WP_072816016.1 and WP_072816895.1 and WP_072818681.1) or (WP_072816016.1 and WP_072818681.1 and WP_072818683.1) or (WP_072816895.1 and WP_072816896.1 and WP_072816897.1) or (WP_072820106.1 and WP_083587591.1 and WP_083587592.1)

78. KDO(2)-lipid IV A transport via ABC system (periplasm)
   ATP [cytosol] + H2O [cytosol] + KDO(2)-lipid IV(A) [cytosol] -> ADP [cytosol] + H+ [cytosol] + Phosphate [cytosol] + KDO(2)-lipid IV(A) [periplasm]
   Genes: WP_072817512.1 or WP_072822235.1

79. Lactose transport via proton aniport (periplasm)
   Lactose [cytosol] + H+ [periplasm] -> H+ [cytosol] + Lactose [periplasm]
   Genes: WP_072819623.1

80. L-leucine transport via ABC system (periplasm)
   ATP [cytosol] + H2O [cytosol] + L-Leucine [periplasm] -> ADP [cytosol] + H+ [cytosol] + L-Leucine [cytosol] + Phosphate [cytosol]
   Genes: (WP_072822613.1 and WP_072822615.1 and WP_072822617.1 and WP_072822619.1) or (WP_072824895.1 and WP_072824897.1 and WP_072824899.1 and WP_072824901.1) or (WP_072816913.1 and WP_072822613.1 and WP_072822615.1 and WP_072822617.1 and WP_072822619.1) or (WP_072816913.1 and WP_072822613.1 and WP_072822615.1 and WP_072822617.1 and WP_072824691.1) or (WP_072817986.1 and WP_072822613.1 and WP_072822615.1 and WP_072822617.1 and WP_072822619.1) or (WP_072818063.1 and WP_072818064.1 and WP_072818065.1 and WP_072818066.1 and WP_072821358.1) or (WP_072821393.1 and WP_072822612.1 and WP_072822613.1 and WP_072822615.1 and WP_072822619.1) or (WP_072821886.1 and WP_072822613.1 and WP_072822615.1 and WP_072822617.1 and WP_072822619.1) or (WP_072822613.1 and WP_072822615.1 and WP_072822617.1 and WP_072822619.1 and WP_083587833.1)

81. L-lactate reversible transport via proton symport (periplasm)
   H+ [periplasm] + L-Lactate [periplasm] <-> H+ [cytosol] + L-Lactate [cytosol]
   Genes: WP_072817221.1 or WP_072823366.1

82. D-Malate transport via proton symport (2 H) (periplasm)
   2 H+ [periplasm] + D-Malate [periplasm] -> 2 H+ [cytosol] + D-Malate [cytosol]
   Genes: WP_083587485.1

83. Malate transport via proton symport (2 H) (periplasm)
   2 H+ [periplasm] + L-Malate [periplasm] -> 2 H+ [cytosol] + L-Malate [cytosol]
   Genes: WP_083587485.1

84. Methanol reversible transport via diffusion (periplasm)
   Methanol [periplasm] <-> Methanol [cytosol]
   Genes: none (spontaneous)

85. L-methionine transport via ABC system (periplasm)
   ATP [cytosol] + H2O [cytosol] + L-Methionine [periplasm] -> ADP [cytosol] + H+ [cytosol] + L-Methionine [cytosol] + Phosphate [cytosol]
   Genes: (WP_072817088.1 and WP_072817089.1) or (WP_072817088.1 and WP_072817089.1 and WP_072825858.1) or (WP_072824895.1 and WP_072824897.1 and WP_072824899.1 and WP_072824901.1)

86. Methanesulfonate transport via ABC system (periplasm)
   ATP [cytosol] + H2O [cytosol] + Methanesulfonate [periplasm] -> ADP [cytosol] + H+ [cytosol] + Methanesulfonate [cytosol] + Phosphate [cytosol]
   Genes: (WP_072815923.1 and WP_072816895.1 and WP_072818681.1) or (WP_072816016.1 and WP_072816373.1 and WP_072818681.1) or (WP_072816016.1 and WP_072816895.1 and WP_072818681.1) or (WP_072816016.1 and WP_072818681.1 and WP_072818683.1) or (WP_072816895.1 and WP_072816896.1 and WP_072816897.1)

87. Nitrate transport via ABC system (periplasm), EC 3.6.3.26
   ATP [cytosol] + H2O [cytosol] + Nitrate [periplasm] -> ADP [cytosol] + H+ [cytosol] + Nitrate [cytosol] + Phosphate [cytosol]
   Genes: WP_072822562.1 and WP_072826452.1

Subsystem: Transport, Inner Membrane